bergamotene biosynthesis I

Organism: Zea mays Tzi8
Source: MaizeGDB_E2P2_Tzi8 E2P2 pathway table (computationally predicted pathway/genome database)

Identifier: PWY-6243
Pathway class: Bergamotene Biosynthesis
Linked pathways: (2E,6E)-farnesyl diphosphate -> trans, trans-farnesyl diphosphate biosynthesis
Expected taxonomic range: Viridiplantae
Expected taxonomic range: Viridiplantae
References: PMID 16418295, 17662687, 17829213

Summary (from the reference record of this pathway):
General Background The term "indirect defense" is used to describe a defense mechanism used by certain plants, in which herbivore damage induces the emission of volatile organic compounds that attract natural enemies of the herbivores [PMID 7753779, 11251117]. One of the plants that employ indirect defense is maize. After herbivory by lepidopteran larvae, maize releases a mixture of volatiles that is highly attractive to females of various parasitic wasp species including the braconid wasp Cotesia marginiventris [PMID 17829213]. The volatile oil mixture is complex, and contains a large number of mono- and sesquiterpenes, lipoxygenase pathway products, and indole. However, herbivore attack on the inbred line B73 induces a group of volatiles that includes only (E)-β-farnesene, (-)-exo-α-bergamotene, and seven additional sesquiterpene hydrocarbons in a fixed relative proportion [PMID 16418295]. Bergamotenes are sesquiterpenoids that are components of volatile oils from a number of plants. They function as insect repellents in some plants, although they may also function as attractants for certain organisms. There are several isomers of bergamotene, including (-)-endo-α-bergamotene, (+)-endo-β-bergamotene, (-)-exo-α-bergamotene and (+)-exo-beta-bergamotene. About This Pathway G-9837, a gene similar to terpene synthases, was isolated from a maize ESTs library [PMID 16418295] and shown to be responsible for the synthesis of the comnpounds in the volatile oil mixture. The gene was introduced into Arabidopsis thaliana for analysis of the mixture of sesquiterpenes produced by it's product, and the recombinant enzyme was shown to utilize (2E,6E)-farnesyl diphosphate and produce mainly (E)-β-farnesene and (-)-exo-α-bergamotene [PMID 16418295]. Another gene encoding a sesquiterpene synthase, G-11317, was cloned from lavender (Lavandula angustifolia) leaves and flowers. The enzyme transformed farnesyl diphosphate mainly to (-)-exo-α-bergamotene (74% of all products), and represented the first reported trans-α-bergamotene synthase [PMID 17662687]. A hexane extract from flowers of Lavandula angustifolia confirmed the presence of (-)-exo-α-bergamotene.

Steps:
1. (2E,6E)-farnesyl diphosphate => (-)-exo-α-bergamotene + diphosphate (EC 4.2.3.81; RXN-8621)
   enzyme: exo-alpha-bergamotene synthase, encoded by Zm00042ab435220

Genes (1): Zm00042ab435220
